Heme O biosynthesis in Klebsiella terrigena

Class: Porphyrin-containing compound metabolism. Proteins placed by automatic annotation (unreviewed entries).

Sub-pathway: heme O from protoheme
Step 1 of 1: heme o synthase (EC 2.5.1.141). Genes: cyoE (NCTC9997_04871, A0A6D1SB01)
  heme b + (2E,6E)-farnesyl diphosphate + H2O = Fe(II)-heme o + diphosphate [RHEA:28070]
